Carotenoid biosynthesis - Pedobacter riviphilus
KEGG pathway prk00906
Organism: Pedobacter riviphilus (Prokaryotes > Bacteria > Bacteroidota > Pedobacter)
The steps and any description are KEGG's general ones. This genome's genes are matched to them by orthology.
Class: Metabolism > Metabolism of terpenoids and polyketides

Lycopene biosynthesis, geranylgeranyl-PP => lycopene (module M00097, complete in this genome):
1. Geranylgeranyl diphosphate => Prephytoene diphosphate. 2 Geranylgeranyl diphosphate <=> Diphosphate + Prephytoene diphosphate (R02065, EC 2.5.1.32). Catalysed by 15-cis-phytoene synthase: H9N25_07465.
2. Prephytoene diphosphate => 15-cis-Phytoene. Prephytoene diphosphate <=> Diphosphate + 15-cis-Phytoene (R04218, EC 2.5.1.32). Catalysed by 15-cis-phytoene synthase: H9N25_07465.
3. 15-cis-Phytoene => 15,9'-dicis-Phytofluene. Reaction R09653. No gene is listed for this step.
4. 15,9'-dicis-Phytofluene => 9,15,9'-tricis-zeta-Carotene. Reaction R09654. No gene is listed for this step.
5. 9,15,9'-tricis-zeta-Carotene => 9,9'-dicis-zeta-Carotene. Reaction R09655. No gene is listed for this step.
6. 9,9'-dicis-zeta-Carotene => 7,9,9'-tricis-Neurosporene. Reaction R09656. No gene is listed for this step.
7. 7,9,9'-tricis-Neurosporene => 7,9,7',9'-tetracis-Lycopene. Reaction R09658. No gene is listed for this step.
8. 7,9,7',9'-tetracis-Lycopene => Lycopene. Reaction R07512. No gene is listed for this step.
9. From the product of step 2: 15-cis-Phytoene => all-trans-Phytofluene. 15-cis-Phytoene + Acceptor <=> all-trans-Phytofluene + Reduced acceptor (R09692, EC 1.3.99.28, 1.3.99.29, 1.3.99.31). Catalysed by phytoene desaturase: crtI (H9N25_23115).
10. all-trans-Phytofluene => all-trans-zeta-Carotene. all-trans-Phytofluene + Acceptor <=> all-trans-zeta-Carotene + Reduced acceptor (R04787, EC 1.3.99.28, 1.3.99.29, 1.3.99.31). Catalysed by phytoene desaturase: crtI.
11. all-trans-zeta-Carotene => all-trans-Neurosporene. all-trans-zeta-Carotene + Reduced acceptor + Oxygen <=> all-trans-Neurosporene + 2 H2O + Acceptor (R04798, EC 1.3.99.26, 1.3.99.28, 1.3.99.31). Catalysed by phytoene desaturase: crtI.
12. all-trans-Neurosporene => Lycopene. all-trans-Neurosporene + Reduced acceptor + Oxygen <=> Lycopene + Acceptor + 2 H2O (R04800, EC 1.3.99.26, 1.3.99.31). Catalysed by phytoene desaturase: crtI.

Astaxanthin biosynthesis, beta-carotene => astaxanthin (module M01044, complete in this genome):
1. beta-Carotene => Echinenone. beta-Carotene + 2 Reduced acceptor + 2 Oxygen <=> Echinenone + 2 Acceptor + 3 H2O (R05345, EC 1.14.99.63). Catalysed by beta-carotene/zeaxanthin 4-ketolase: H9N25_24170.
2. Echinenone => Canthaxanthin. Echinenone + 2 Reduced acceptor + 2 Oxygen <=> Canthaxanthin + 2 Acceptor + 3 H2O (R07563, EC 1.14.99.63). Catalysed by beta-carotene/zeaxanthin 4-ketolase: H9N25_24170.
3. Canthaxanthin => Phoenicoxanthin. Canthaxanthin + 2 Reduced ferredoxin + H+ + Oxygen <=> Phoenicoxanthin + 2 Oxidized ferredoxin + H2O (R07568, EC 1.14.15.24). Catalysed by beta-carotene 3-hydroxylase: H9N25_23075.
4. Phoenicoxanthin => Astaxanthin. Phoenicoxanthin + 2 Reduced ferredoxin + H+ + Oxygen <=> Astaxanthin + 2 Oxidized ferredoxin + H2O (R07572, EC 1.14.15.24). Catalysed by beta-carotene 3-hydroxylase: H9N25_23075.

Zeaxanthin biosynthesis, lycopene => beta-carotene => zeaxanthin (module M01045, partly present):
1. Lycopene => gamma-Carotene. Reaction R05341. No gene is listed for this step.
2. gamma-Carotene => beta-Carotene. Reaction R03824. No gene is listed for this step.
3. beta-Carotene => beta-Cryptoxanthin. beta-Carotene + 2 Reduced ferredoxin + H+ + Oxygen <=> beta-Cryptoxanthin + 2 Oxidized ferredoxin + H2O (R07558, EC 1.14.15.24). Catalysed by beta-carotene 3-hydroxylase: H9N25_23075.
4. beta-Cryptoxanthin => Zeaxanthin. beta-Cryptoxanthin + 2 Reduced ferredoxin + H+ + Oxygen <=> Zeaxanthin + 2 Oxidized ferredoxin + H2O (R07559, EC 1.14.15.24). Catalysed by beta-carotene 3-hydroxylase: H9N25_23075.

Further reactions:
  alpha-Carotene => Zeinoxanthin. alpha-Carotene + 2 Reduced ferredoxin + H+ + Oxygen <=> Zeinoxanthin + 2 Oxidized ferredoxin + H2O (R07530, EC 1.14.15.24). Catalysed by beta-carotene 3-hydroxylase: H9N25_23075.
  Prephytoene diphosphate => 15-cis-Phytoene. Prephytoene diphosphate <=> all-trans-Phytoene + Diphosphate (R07270, EC 2.5.1.32). Catalysed by 15-cis-phytoene synthase: H9N25_07465.
  (3R,2'S)-Myxol 2'-alpha-L-fucoside => (3S,2'S)-4-Ketomyxol 2'-alpha-L-fucoside. (3R,2'S)-Myxol 2'-alpha-L-fucoside + 2 Reduced acceptor + 2 Oxygen <=> (3S,2'S)-4-Ketomyxol 2'-alpha-L-fucoside + 2 Acceptor + 3 H2O (R07557, EC 1.14.99.64). Catalysed by beta-carotene/zeaxanthin 4-ketolase: H9N25_24170.
  alpha-Cryptoxanthin => Lutein. alpha-Cryptoxanthin + 2 Reduced ferredoxin + H+ + Oxygen <=> Lutein + 2 Oxidized ferredoxin + H2O (R07851, EC 1.14.15.24). Catalysed by beta-carotene 3-hydroxylase: H9N25_23075.
  Echinenone => 3'-Hydroxyechinenone. Echinenone + 2 Reduced ferredoxin + H+ + Oxygen <=> 3'-Hydroxyechinenone + 2 Oxidized ferredoxin + H2O (R07561, EC 1.14.15.24). Catalysed by beta-carotene 3-hydroxylase: H9N25_23075.
  3'-Hydroxyechinenone => Phoenicoxanthin. 3'-Hydroxyechinenone + 2 Reduced acceptor + 2 Oxygen <=> Phoenicoxanthin + 2 Acceptor + 3 H2O (R07566, EC 1.14.99.64). Catalysed by beta-carotene/zeaxanthin 4-ketolase: H9N25_24170.
  3'-Hydroxyechinenone => Adonixanthin. 3'-Hydroxyechinenone + 2 Reduced ferredoxin + H+ + Oxygen <=> Adonixanthin + 2 Oxidized ferredoxin + H2O (R07569, EC 1.14.15.24). Catalysed by beta-carotene 3-hydroxylase: H9N25_23075.
  Adonixanthin => Astaxanthin. Adonixanthin + 2 Reduced acceptor + 2 Oxygen <=> Astaxanthin + 2 Acceptor + 3 H2O (R07573, EC 1.14.99.64). Catalysed by beta-carotene/zeaxanthin 4-ketolase: H9N25_24170.
  Echinenone => 3-Hydroxyechinenone. Echinenone + 2 Reduced ferredoxin + H+ + Oxygen <=> 3-Hydroxyechinenone + 2 Oxidized ferredoxin + H2O (R07562, EC 1.14.15.24). Catalysed by beta-carotene 3-hydroxylase: H9N25_23075.
  3-Hydroxyechinenone => Phoenicoxanthin. 3-Hydroxyechinenone + 2 Reduced acceptor + 2 Oxygen <=> Phoenicoxanthin + 2 Acceptor + 3 H2O (R07567, EC 1.14.99.63). Catalysed by beta-carotene/zeaxanthin 4-ketolase: H9N25_24170.
  3-Hydroxyechinenone => Adonixanthin. 3-Hydroxyechinenone + 2 Reduced ferredoxin + H+ + Oxygen <=> Adonixanthin + 2 Oxidized ferredoxin + H2O (R07570, EC 1.14.15.24). Catalysed by beta-carotene 3-hydroxylase: H9N25_23075.
  Zeaxanthin => Adonixanthin. Zeaxanthin + 2 Reduced acceptor + 2 Oxygen <=> Adonixanthin + 2 Acceptor + 3 H2O (R07571, EC 1.14.99.64). Catalysed by beta-carotene/zeaxanthin 4-ketolase: H9N25_24170.
  beta-Cryptoxanthin => 3'-Hydroxyechinenone. beta-Cryptoxanthin + 2 Reduced acceptor + 2 Oxygen <=> 3'-Hydroxyechinenone + 2 Acceptor + 3 H2O (R07564, EC 1.14.99.63). Catalysed by beta-carotene/zeaxanthin 4-ketolase: H9N25_24170.
  beta-Cryptoxanthin => 3-Hydroxyechinenone. beta-Cryptoxanthin + 2 Reduced acceptor + 2 Oxygen <=> 3-Hydroxyechinenone + 2 Acceptor + 3 H2O (R07565, EC 1.14.99.64). Catalysed by beta-carotene/zeaxanthin 4-ketolase: H9N25_24170.

Modules complete in this genome:
  Lycopene biosynthesis, geranylgeranyl-PP => lycopene (M00097)
  Astaxanthin biosynthesis, beta-carotene => astaxanthin (M01044)
